Pathway: Propanoate metabolism - Anoxybacillus ayderensis
KEGG pathway aayd00640
Organism: Anoxybacillus ayderensis (Prokaryotes > Bacteria > Bacilli > Anoxybacillus)
Derived from the reference map by orthology, which does not show that the pathway is active here.
Only part of this genome's gene assignments is listed here.
Class: Metabolism > Carbohydrate metabolism

[Reactions]
- Propanoyl-CoA <=> Propenoyl-CoA. Electron-transferring flavoprotein + Propanoyl-CoA <=> Reduced electron-transferring flavoprotein + Propenoyl-CoA (R04432, EC 1.3.8.1). Catalysed by butyryl-CoA dehydrogenase: B379_07475.
- Propanoyl-CoA => (S)-Methylmalonyl-CoA. ATP + Propanoyl-CoA + HCO3- <=> ADP + Orthophosphate + (S)-Methylmalonyl-CoA (R01859, EC 6.4.1.3). Catalysed by propionyl-CoA carboxylase beta subunit: B379_12445.
- (S)-Methylmalonyl-CoA <=> (R)-Methylmalonyl-CoA. (R)-Methylmalonyl-CoA <=> (S)-Methylmalonyl-CoA (R02765, EC 5.1.99.1). Catalysed by methylmalonyl-CoA/ethylmalonyl-CoA epimerase: mce (B379_12440).
- Oxaloacetate + Propanoyl-CoA <=> 2-Methylcitrate. 2-Methylcitrate + CoA <=> Propanoyl-CoA + Oxaloacetate + H2O (R00931, EC 2.3.3.5). Catalysed by 2-methylcitrate synthase: B379_10370.
- (Z)-But-2-ene-1,2,3-tricarboxylate <=> (2S,3R)-3-Hydroxybutane-1,2,3-tricarboxylate. (2S,3R)-3-Hydroxybutane-1,2,3-tricarboxylate <=> (Z)-But-2-ene-1,2,3-tricarboxylate + H2O (R04425, EC 4.2.1.99). Catalysed by aconitate hydratase A / 2-methylisocitrate dehydratase: acnA (B379_15405).
- (2S,3R)-3-Hydroxybutane-1,2,3-tricarboxylate <=> Succinate. (2S,3R)-3-Hydroxybutane-1,2,3-tricarboxylate <=> Pyruvate + Succinate (R00409, EC 4.1.3.30). Catalysed by isocitrate/methylisocitrate lyase: B379_03620.
- Propanoyl-CoA => 2-Oxobutanoate. 2 Oxidized ferredoxin + 2-Oxobutanoate + CoA <=> 2 Reduced ferredoxin + Propanoyl-CoA + CO2 + 2 H+ (R01199, EC 1.2.7.1). Catalysed by pyruvate ferredoxin oxidoreductase alpha subunit: B379_14475; pyruvate ferredoxin oxidoreductase gamma subunit: B379_14470.
- Propanoyl phosphate <=> Propanoyl-CoA. Propanoyl-CoA + Orthophosphate <=> Propanoyl phosphate + CoA (R00921, EC 2.3.1.8). Catalysed by phosphate acetyltransferase: pta (B379_07350).
- 2-Oxobutanoate <=> Propanoyl-CoA. 2-Oxobutanoate + CoA <=> Propanoyl-CoA + Formate (R06987, EC 2.3.1.54). Catalysed by formate C-acetyltransferase: B379_07190.
- Thiamin diphosphate + 2-Oxobutanoate => 2-(alpha-Hydroxypropyl)thiamine diphosphate. 2-Oxobutanoate + Thiamin diphosphate <=> 2-(alpha-Hydroxypropyl)thiamine diphosphate + CO2 (R10996, EC 1.2.4.4). Catalysed by 2-oxoisovalerate dehydrogenase E1 component subunit alpha: B379_12400; 2-oxoisovalerate dehydrogenase E1 component subunit beta: B379_12405.
- 2-(alpha-Hydroxypropyl)thiamine diphosphate + Enzyme N6-(lipoyl)lysine <=> Enzyme N6-(S-propyldihydrolipoyl)lysine + Thiamin diphosphate (R10997, EC 1.2.4.4). Catalysed by 2-oxoisovalerate dehydrogenase E1 component subunit alpha: B379_12400; 2-oxoisovalerate dehydrogenase E1 component subunit beta: B379_12405.
- Enzyme N6-(S-propyldihydrolipoyl)lysine => Enzyme N6-(dihydrolipoyl)lysine + Propanoyl-CoA. Propanoyl-CoA + Enzyme N6-(dihydrolipoyl)lysine <=> CoA + Enzyme N6-(S-propyldihydrolipoyl)lysine (R10998, EC 2.3.1.168). Catalysed by 2-oxoisovalerate dehydrogenase E2 component (dihydrolipoyl transacylase): B379_12410.
- Enzyme N6-(dihydrolipoyl)lysine => Enzyme N6-(lipoyl)lysine. Enzyme N6-(dihydrolipoyl)lysine + NAD+ <=> Enzyme N6-(lipoyl)lysine + NADH + H+ (R07618, EC 1.8.1.4). Catalysed by dihydrolipoyl dehydrogenase: lpdA (B379_01920), lpdA (B379_12395).
- Propanoate <=> Propanoyl phosphate. ATP + Propanoate <=> ADP + Propanoyl phosphate (R01353, EC 2.7.2.1). Catalysed by acetate kinase: B379_10250.
- beta-Alanine <=> 3-Oxopropanoate. beta-Alanine + 2-Oxoglutarate <=> 3-Oxopropanoate + L-Glutamate (R00908, EC 2.6.1.19). Catalysed by 4-aminobutyrate aminotransferase / (S)-3-amino-2-methylpropionate transaminase / 5-aminovalerate transaminase: gabT (B379_14070).
- Acetyl-CoA => Malonyl-CoA. ATP + Acetyl-CoA + HCO3- <=> ADP + Orthophosphate + Malonyl-CoA (R00742, EC 6.4.1.2). Catalysed by acetyl-CoA carboxylase, biotin carboxylase subunit: accC (B379_05765), accC (B379_12295); acetyl-CoA carboxylase carboxyl transferase subunit beta: B379_10330.
- Succinate <=> Succinyl-CoA. ATP + Succinate + CoA <=> ADP + Orthophosphate + Succinyl-CoA (R00405, EC 6.2.1.5). Catalysed by succinyl-CoA synthetase alpha subunit: B379_01215; succinyl-CoA synthetase beta subunit: B379_01220.
- 2-Hydroxybutanoic acid <=> 2-Oxobutanoate. 2-Hydroxybutanoic acid + NAD+ <=> 2-Oxobutanoate + NADH + H+ (R01000, EC 1.1.1.27). Catalysed by L-lactate dehydrogenase: B379_12030.
- Glycerone phosphate => Methylglyoxal. Glycerone phosphate <=> Methylglyoxal + Orthophosphate (R01016, EC 4.2.3.3). Catalysed by methylglyoxal synthase: mgsA (B379_13505).
- (S)-Lactaldehyde <=> Methylglyoxal. (S)-Lactaldehyde + NADP+ <=> Methylglyoxal + NADPH + H+ (R02260, EC 1.1.1.283). Catalysed by methylglyoxal/glyoxal reductase: B379_13875.
